2060066.9 (emmamglass/ProbioticsAndWomensHealth): Butirosin and neomycin biosynthesis
Organism: Chimaeribacter arupi
3 reactions and 6 genes.
The model file names no subsystems; reactions are grouped by the subsystem or pathway that their identifiers have in BiGG, VMH, KEGG or MetaCyc, so a group may be only a fragment of its pathway.
The model names genes by KEGG entries, such as pagc:BEE12_21095. These are probably homologs, not this organism's own genes.

1. R08911 (rxn15865_c), EC 5.1.3.-
   Butirosin B ⇌ Butirosin A  (cytosol)
   Genes: ag:BAE07069

2. FMNH2:NAD+ oxidoreductase (rxn03974_c), EC 1.5.1.-, 1.5.1.29, 1.5.1.39
   NAD + FMNH2 ⇌ NADH + FMN + H+  (cytosol)
   Genes: pagc:BEE12_21095 or smaf:D781_0225 or pcv:BCS7_01650 or ag:BAE07058

3. FMN reductase (rxn13939_c), EC 1.5.1.-, 1.5.1.29, 1.5.1.38
   NADPH + FMN + H+ ⇌ NADP + FMNH2  (cytosol)
   Genes: pagc:BEE12_21095 or sply:Q5A_008640 or ag:BAE07058

Genes: pagc:BEE12_21095, smaf:D781_0225, pcv:BCS7_01650, ag:BAE07058, sply:Q5A_008640, ag:BAE07069